Organism: Novacetimonas maltaceti. Proteins placed by automatic annotation (unreviewed entries).

Sub-pathway: UDP-alpha-D-glucuronate from UDP-alpha-D-glucose
Step 1 of 1: UDP-glucose 6-dehydrogenase (EC 1.1.1.22). Genes: ywqF (KMAL_04120, A0A2S3W4U3)
  UDP-alpha-D-glucose + 2 NAD(+) + H2O = UDP-alpha-D-glucuronate + 2 NADH + 3 H(+) [RHEA:23596]

Pathway: UDP-alpha-D-glucuronate biosynthesis (nucleotide-sugar biosynthesis) in Novacetimonas maltaceti.
